MapMan bin: Protein modification > phosphorylation > protein tyrosine phosphatase (PTP) superfamily > PTP phosphatase (LMW)
Species: Physcomitrium patens
Database: MapMan bin assignment (MapMan store resource 542)
Identifier: 18.4.24.2
Parent bin: Protein modification > phosphorylation > protein tyrosine phosphatase (PTP) superfamily

Genes assigned to this bin (2):
- pp3c1_29030v3.1
- pp3c2_15060v3.1
